Sulfur metabolism - Galbibacter sp. BG1
KEGG pathway gaa00920
Organism: Galbibacter sp. BG1 (Prokaryotes > Bacteria > Bacteroidota > Galbibacter)
The steps and any description are KEGG's general ones. This genome's genes are matched to them by orthology.
Only part of this genome's gene assignments is listed here.
Class: Metabolism > Energy metabolism

Sulfur is an essential element for life and the metabolism of organic sulfur compounds plays an important role in the global sulfur cycle. Sulfur occurs in various oxidation states ranging from +6 in sulfate to -2 in sulfide (H2S). Sulfate reduction can occur in both an energy consuming assimilatory pathway and an energy producing dissimilatory pathway. The assimilatory pathway, which is found in a wide range of organisms, produces reduced sulfur compounds for the biosynthesis of S-containing amino acids and does not lead to direct excretion of sulfide. In the dissimilatory pathway, which is restricted to obligatory anaerobic bacterial and archaeal lineages, sulfate (or sulfur) is the terminal electron acceptor of the respiratory chain producing large quantities of inorganic sulfide. Both pathways start from the activation of sulfate by reaction with ATP to form adenylyl sulfate (APS). In the assimilatory pathway APS is converted to 3'-phosphoadenylyl sulfate (PAPS) and then reduced to sulfite, and sulfite is further reduced to sulfide by the assimilatory sulfite reductase. In the dissimilatory pathway APS is directly reduced to sulfite, and sulfite is further reduced to sulfide by the dissimilatory sulfite reductase. The capacity for oxidation of sulfur is quite widespread among bacteria and archaea, comprising phototrophs and chemolithoautotrophs. The SOX (sulfur-oxidation) system is a well-known sulfur oxidation pathway and is found in both photosynthetic and non-photosynthetic sulfur-oxidizing bacteria. Green sulfur bacteria and purple sulfur bacteria carry out anoxygenic photosynthesis with reduced sulfur compounds such as sulfide and elemental sulfur, as well as thiosulfate (in some species with the SOX system), as the electron donor for photoautotrophic growth. In some chemolithoautotrophic sulfur oxidizers (such as Thiobacillus denitrificans), it has been suggested that dissimilatory sulfur reduction enzymes operate in the reverse direction, forming a sulfur oxidation pathway from sulfite to APS and then to sulfate.

Assimilatory sulfate reduction, sulfate => H2S (module M00176, complete in this genome)
(1) Sulfate <=> Adenylyl sulfate. ATP + Sulfate <=> Diphosphate + Adenylyl sulfate (R00529, EC 2.7.7.4). Catalysed by sulfate adenylyltransferase subunit 1: cysN (HX109_12560); sulfate adenylyltransferase subunit 2: HX109_12550.
(2) Adenylyl sulfate => 3'-Phosphoadenylyl sulfate. ATP + Adenylyl sulfate <=> ADP + 3'-Phosphoadenylyl sulfate (R00509, EC 2.7.1.25). Catalysed by adenylylsulfate kinase: cysC (HX109_12545).
(3) 3'-Phosphoadenylyl sulfate => Sulfite. Thioredoxin + 3'-Phosphoadenylyl sulfate <=> Thioredoxin disulfide + Sulfite + Adenosine 3',5'-bisphosphate (R02021, EC 1.8.4.8). Catalysed by phosphoadenosine phosphosulfate reductase: HX109_02680, HX109_12260.
(4) Sulfite <=> Hydrogen sulfide. Hydrogen sulfide + 6 Oxidized ferredoxin + 3 H2O <=> Sulfite + 6 Reduced ferredoxin + 6 H+ (R00859, EC 1.8.7.1). Catalysed by sulfite reductase (ferredoxin): HX109_09410.

Further reactions
* L-Serine => O-Acetyl-L-serine. L-Serine + Acetyl-CoA <=> O-Acetyl-L-serine + CoA (R00586, EC 2.3.1.30). Catalysed by serine O-acetyltransferase: HX109_14685.
* 3'-Phosphoadenylyl sulfate => Adenylyl sulfate. 3'-Phosphoadenylyl sulfate + H2O <=> Adenylyl sulfate + Orthophosphate (R00508, EC 3.1.3.7). Catalysed by 3'(2'), 5'-bisphosphate nucleotidase: cysQ (HX109_12535); bifunctional oligoribonuclease and PAP phosphatase NrnA: HX109_15750.
* O-Succinyl-L-homoserine + Hydrogen sulfide => Succinate + L-Homocysteine. O-Succinyl-L-homoserine + Hydrogen sulfide <=> L-Homocysteine + Succinate (R01288, EC 2.5.1.-). Catalysed by O-succinylhomoserine sulfhydrylase: HX109_09400.
* Thiosulfate => Sulfite. Thiosulfate + Cyanide ion <=> Sulfite + Thiocyanate (R01931, EC 2.8.1.1). Catalysed by thiosulfate sulfurtransferase: HX109_02410.

Modules complete in this genome
* Assimilatory sulfate reduction, sulfate => H2S (M00176)
